Pathway: Virion - Flavivirus and Alphavirus - Oryctolagus cuniculus (rabbit)
KEGG pathway ocu03264
Organism: Oryctolagus cuniculus (rabbit) (Eukaryotes > Animals > Mammals > Lagomorpha)
Projected from a reference pathway through KEGG orthologs, so not all of it need apply to this organism.
Class: Genetic Information Processing > Information processing in viruses

Genes
- 100338696: CD209 antigen-like protein 2 isoform X1 [K06563]
- TYRO3 (100342822): tyrosine-protein kinase receptor TYRO3 isoform X3 [K05116; EC 2.7.10.1]
- PHB1 (100344182): prohibitin 1 [K17080]
- HAVCR1 (103347939): hepatitis A virus cellular receptor 1 isoform X1 [K20413]
- MXRA8 (127489274): matrix remodeling-associated protein 8 [K24402]

Compounds on the reference map, across all species
Chondroitin sulfate; Heparan sulfate

References
- Sirohi D et al. The 3.8 A resolution cryo-EM structure of Zika virus. Science 352:467-70 (2016) doi:10.1126/science.aaf5316
- Tan TY et al. Capsid protein structure in Zika virus reveals the flavivirus assembly process. Nat Commun 11:895 (2020) doi:10.1038/s41467-020-14647-9
- Voss JE et al. Glycoprotein organization of Chikungunya virus particles revealed by X-ray crystallography. Nature 468:709-12 (2010) doi:10.1038/nature09555
- Sun S et al. Structural analyses at pseudo atomic resolution of Chikungunya virus and antibodies show mechanisms of neutralization. Elife 2:e00435 (2013) doi:10.7554/eLife.00435
- Yap ML et al. Structural studies of Chikungunya virus maturation. Proc Natl Acad Sci U S A 114:13703-13707 (2017) doi:10.1073/pnas.1713166114
- Basore K et al. Cryo-EM Structure of Chikungunya Virus in Complex with the Mxra8 Receptor. Cell 177:1725-1737.e16 (2019) doi:10.1016/j.cell.2019.04.006
- Sharma R et al. Structure-function insights into chikungunya virus capsid protein: Small molecules targeting capsid hydrophobic pocket. Virology 515:223-234 (2018) doi:10.1016/j.virol.2017.12.020
